A KEGG organism pathway
Organism: Agathobacter rectalis ATCC 33656 (Prokaryotes > Bacteria > Clostridia > Agathobacter)
Projected from a reference pathway through KEGG orthologs, so not all of it need apply to this organism.

Reactions
L-Aspartate => L-Asparagine. ATP + L-Aspartate + Ammonia <=> AMP + Diphosphate + L-Asparagine (R00483, EC 6.3.1.1). Catalysed by aspartate--ammonia ligase: EUBREC_1360.
Dhurrin => (S)-4-Hydroxymandelonitrile. Dhurrin + H2O <=> (S)-4-Hydroxymandelonitrile + beta-D-Glucose (R10035, EC 3.2.1.21). Catalysed by beta-glucosidase: EUBREC_1044, EUBREC_2820, EUBREC_2879.
Glycine <=> L-Serine. 5,10-Methylenetetrahydrofolate + Glycine + H2O <=> Tetrahydrofolate + L-Serine (R00945, EC 2.1.2.1). Catalysed by glycine hydroxymethyltransferase: EUBREC_1119.
Prunasin => Mandelonitrile. Prunasin + H2O <=> Mandelonitrile + D-Glucose (R02558, EC 3.2.1.21). Catalysed by beta-glucosidase: EUBREC_1044, EUBREC_2820, EUBREC_2879.
Amygdalin => Prunasin. Prunasin + D-Glucose <=> Amygdalin + H2O (R02985, EC 3.2.1.21). Catalysed by beta-glucosidase: EUBREC_1044, EUBREC_2820, EUBREC_2879.
Lotaustralin => (2R)-2-Hydroxy-2-methylbutanenitrile. Lotaustralin + H2O <=> (2R)-2-Hydroxy-2-methylbutanenitrile + beta-D-Glucose (R10039, EC 3.2.1.21). Catalysed by beta-glucosidase: EUBREC_1044, EUBREC_2820, EUBREC_2879.
Linamarin => Acetone cyanohydrin. Linamarin + H2O <=> Acetone cyanohydrin + beta-D-Glucose (R10040, EC 3.2.1.21). Catalysed by beta-glucosidase: EUBREC_1044, EUBREC_2820, EUBREC_2879.

This pathway is Cyanoamino acid metabolism - Agathobacter rectalis ATCC 33656.
KEGG pathway ere00460
Class: Metabolism > Metabolism of other amino acids
